Protein biosynthesis > organelle machinery > plastidial ribosome > plastidial ribosome-associated proteins > ribosome biogenesis factor (CRASS)
Fragaria vesca, MapMan bin assignment (PLAZA 5.0)

Identifier: 17.7.2.3.3
Parent bin: Protein biosynthesis > organelle machinery > plastidial ribosome > plastidial ribosome-associated proteins

Genes assigned to this bin (1):
- FvH4_6g50270
